Organism: Ceratophyllum demersum
Source: MapMan bin assignment (PLAZA 5.0)

Genes assigned to this bin (1):
- CDE04G1858

MapMan bin: Protein modification > targeting peptide maturation > endomembrane system > gamma secretase complex > component APH1
Identifier: 18.11.1.5.4
Parent bin: Protein modification > targeting peptide maturation > endomembrane system > gamma secretase complex
